Gut microbiome atlas model msp_0413: Sulfur metabolism
Organism: unclassified Phascolarctobacterium (metagenomic species pangenome msp_0413)
5 reactions.
The model file names no subsystems; reactions are grouped by the subsystem or pathway that their identifiers have in BiGG, VMH, KEGG or MetaCyc, so a group may be only a fragment of its pathway.

- H2O + 3-phosphoadenylylsulfate → Phosphate + H+ + APS in the cytosol. 3'-Phospho-5'-adenylyl sulfate 3'(2')-phosphohydrolase (EC 3.1.3.7), no gene assigned.
- H2O + O2 + S → H+ + Sulfite in the cytosol. Sulfur:oxygen oxidoreductase (EC 1.13.11.18), no gene assigned.
- H2O + O2 + Sulfite → H2O2 + Sulfate + H+ in the cytosol. Sulfite:oxygen oxidoreductase (EC 1.8.3.1), no gene assigned.
- 3 NADPH + 4 H+ + Sulfite → 3 H2O + 3 NADP + H2S in the cytosol. hydrogen-sulfide:NADP+ oxidoreductase (EC 1.8.1.2, 1.8.2.2), no gene assigned.
- 6 H+ + Sulfite + 6 Reducedferredoxin → 3 H2O + H2S + 6 Oxidizedferredoxin in the cytosol. Hydrogen-sulfide:ferredoxin oxidoreductase (EC 1.8.7.1), no gene assigned.